RNA biosynthesis > RNA polymerase II-dependent transcription > transcription initiation > TFIIf basal transcription factor heterodimer
Olea europaea, MapMan bin assignment (PLAZA 5.0)

Identifier: 15.3.3.4
Parent bin: RNA biosynthesis > RNA polymerase II-dependent transcription > transcription initiation
Child terms with annotated genes: RNA biosynthesis > RNA polymerase II-dependent transcription > transcription initiation > TFIIf basal transcription factor heterodimer > subunit alpha (2); RNA biosynthesis > RNA polymerase II-dependent transcription > transcription initiation > TFIIf basal transcription factor heterodimer > subunit beta (3)

RNA biosynthesis > RNA polymerase II-dependent transcription > transcription initiation > TFIIf basal transcription factor heterodimer > subunit alpha (2):
Oeu002760.2 Oeu044421.3

RNA biosynthesis > RNA polymerase II-dependent transcription > transcription initiation > TFIIf basal transcription factor heterodimer > subunit beta (3):
- Oeu026107.1
- Oeu030403.2
- Oeu046234.2
